Organism: Selaginella moellendorffii
Source: MapMan bin assignment (PLAZA 5.0)

Genes assigned to this bin (4):
SMO200G0043, SMO200G0098, SMO200G0135, SMO209G0008

MapMan bin: Lipid metabolism > lipid degradation > phospholipase activities > phospholipase A1 activities > phospholipase A1 (PA-PLA1)
Identifier: 5.7.2.1.2
Parent bin: Lipid metabolism > lipid degradation > phospholipase activities > phospholipase A1 activities
